AGORA2 Paeniclostridium sordellii R28058: genome-scale metabolic model of Paeniclostridium sordellii R28058 (version 2.01)
AGORA2 reconstructs the metabolism of human-associated microbes: drafts from KBase/ModelSEED refined with the DEMETER pipeline (Heinken et al. 2023, PMID 36658342).

The model has 1067 reactions, 986 metabolites and 692 genes. Metabolites by compartment: cytoplasm 847, extracellular 139.
Reactions are grouped by the subsystem they have in other AGORA2 strains.

Subsystems (reactions, genes):
- Exchange/demand reaction: 149, 110
- Glycerophospholipid metabolism: 148, 19
- Transport, extracellular: 147, 137
- Fatty acid synthesis: 82, 8
- Nucleotide interconversion: 44, 33
- Cell wall biosynthesis: 36, 21
- Glycolysis/gluconeogenesis: 29, 27
- Vitamin B12 metabolism: 23, 12
- Folate metabolism: 22, 17
- Pyrimidine synthesis: 22, 16
- Pyruvate metabolism: 18, 20
- Peptide metabolism: 18, 7
- Valine, leucine, and isoleucine metabolism: 17, 3
- Arginine and proline metabolism: 16, 33
- Aminosugar metabolism: 15, 19
- Terpenoid backbone biosynthesis: 14, 10
- Phenylalanine metabolism: 13, 9
- Pentose phosphate pathway: 13, 14
- Citric acid cycle: 12, 11
- Methionine and cysteine metabolism: 12, 12
- Pyrimidine catabolism: 12, 12
- Purine synthesis: 11, 9
- Ubiquinone and other terpenoid-quinone biosynthesis: 11, 1
- Glycine, serine, alanine, and threonine metabolism: 11, 11
- Purine catabolism: 9, 12
- CoA synthesis: 9, 7
- Vitamin B2 metabolism: 9, 8
- Propanoate metabolism: 9, 5
- NAD metabolism: 9, 11
- Glutamate metabolism: 8, 12
- Butanoate metabolism: 7, 5
- Glyoxylate and dicarboxylate metabolism: 7, 5
- Thiamine metabolism: 7, 10
- Alanine and aspartate metabolism: 6, 13
- Respiration: 6, 9
- Galactose metabolism: 6, 10
- Biotin metabolism: 5, 7
- Heme synthesis: 5, 5
- Lysine metabolism: 5, 6
- Vitamin B6 metabolism: 5, 3
- Fructose and mannose metabolism: 5, 6
- Histidine metabolism: 5, 5
- Nucleotide salvage pathway: 4, 5
- Urea cycle: 4, 5
- Cholesterol metabolism: 4, 5
- Starch and sucrose metabolism: 4, 4
- Beta-alanine metabolism: 3, 1
- Plant polysaccharide degradation: 3, 2
- Tyrosine metabolism: 2, 10
- Tryptophan metabolism: 2, 1
- Fatty acid oxidation: 2, 3
- Glutathione metabolism: 2, 7
- Sulfur metabolism: 2, 4
- tRNA Charging: 2, 2
- Unassigned: 2, 4
- ROS detoxification: 2, 5
- Benzoate degradation: 1, 0
- Pentose and glucuronate interconversions: 1, 1
- Tetrahydrobiopterin metabolism: 1, 1
- Miscellaneous: 1, 1
- Naphthalene degradation: 1, 1
- Oxidative phosphorylation: 1, 1
- Lipoate metabolism: 1, 1
- Biosynthesis of siderophore group nonribosomal peptides: 1, 1
- Selenoamino acid metabolism: 1, 1
- Nucleotide sugar metabolism: 1, 2
- Others: 1, 1
- Reactions with no subsystem: 1, 0